Glycolysis in Metamycoplasma canadense

Class: Carbohydrate degradation. Proteins placed by automatic annotation (unreviewed entries).

Sub-pathway: D-glyceraldehyde 3-phosphate from glycerone phosphate
Step 1 of 1: triose-phosphate isomerase (EC 5.3.1.1). Genes: tpiA (MCAN360_0388, A0A077L6G0)
  D-glyceraldehyde 3-phosphate = dihydroxyacetone phosphate [RHEA:18585]

Sub-pathway: pyruvate from D-glyceraldehyde 3-phosphate
Step 2 of 5: phosphoglycerate kinase (EC 2.7.2.3). Genes: pgk (MCAN360_0602, A0A077L5X6)
  (2R)-3-phosphoglycerate + ATP = (2R)-3-phospho-glyceroyl phosphate + ADP [RHEA:14801]
Step 3 of 5: phosphoglycerate mutase (2,3-diphosphoglycerate-dependent) (EC 5.4.2.11); phosphoglycerate mutase (2,3-diphosphoglycerate-independent) (EC 5.4.2.12). Genes: gpmI (MCAN360_0288, A0A077L5G3)
  (2R)-2-phosphoglycerate = (2R)-3-phosphoglycerate [RHEA:15901]
Step 4 of 5: phosphopyruvate hydratase (EC 4.2.1.11). Genes: eno (MCAN360_0399, A0A077L6H1)
  (2R)-2-phosphoglycerate = phosphoenolpyruvate + H2O [RHEA:10164]
Step 5 of 5: pyruvate kinase (EC 2.7.1.40). Genes: pykF (MCAN360_0200, A0A077LB85)
  pyruvate + ATP = phosphoenolpyruvate + ADP + H(+) [RHEA:18157]
